EMBL GEMs Acidithiobacillus ferrivorans SS3: Cysteine Metabolism
Organism: Acidithiobacillus ferrivorans SS3
11 reactions and 15 genes.
The model file names no subsystems; reactions are grouped by the subsystem or pathway that their identifiers have in BiGG, VMH, KEGG or MetaCyc, so a group may be only a fragment of its pathway.

1. Alanyl aminopeptidase (cys-gly) (AMPTASECG), EC 3.4.13.18
   Cys-Gly + H2O => L-Cysteine + Glycine  (cytosol)
   Genes: WP_014028521.1 or WP_014028630.1 or WP_014028816.1

2. Cysteine desulfurase (CYSDSF)
   L-Cysteine => L-Alanine + Sulfur  (cytosol)
   Genes: WP_014028521.1

3. Sulfate adenyltransferase (SADT2), EC 2.7.7.4
   ATP + GTP + H2O + Sulfate => Adenosine 5'-phosphosulfate + GDP + Phosphate + Diphosphate  (cytosol)
   Genes: WP_014030034.1 or (WP_014029956.1 and WP_041649741.1)

4. Adenylyl-sulfate kinase (ADSK), EC 2.7.1.25
   Adenosine 5'-phosphosulfate + ATP => ADP + H+ + 3'-Phosphoadenylyl sulfate  (cytosol)
   Genes: WP_014028596.1 or (WP_014029956.1 and WP_041649741.1)

5. Phosphoadenylyl-sulfate reductase (thioredoxin) (PAPSR), EC 1.8.4.8
   3'-Phosphoadenylyl sulfate + Reduced thioredoxin => 2 H+ + Adenosine 3',5'-bisphosphate + Sulfite + Oxidized thioredoxin  (cytosol)
   Genes: WP_014028549.1 or WP_014029367.1 or WP_014029757.1

6. 3',5'-bisphosphate nucleotidase (BPNT), EC 3.1.3.7
   H2O + Adenosine 3',5'-bisphosphate => AMP + Phosphate  (cytosol)

7. Phosphoadenylyl-sulfate reductase (glutaredoxin) (PAPSR2), EC 1.8.4.8
   Glutaredoxin (reduced) + 3'-Phosphoadenylyl sulfate => Glutaredoxin (oxidized) + 2 H+ + Adenosine 3',5'-bisphosphate + Sulfite  (cytosol)
   Genes: WP_014030234.1 or WP_081463265.1

8. Serine O-acetyltransferase (SERAT), EC 2.3.1.30
   Acetyl-CoA + L-Serine <=> O-Acetyl-L-serine + Coenzyme A  (cytosol)
   Genes: WP_014029022.1 or WP_041650577.1

9. Cysteine synthase (CYSS), EC 2.5.1.65
   O-Acetyl-L-serine + Hydrogen sulfide => Acetate + L-Cysteine + H+  (cytosol)
   Genes: WP_041650195.1

10. O-acetyl-L-serine sulfhydrylase (SLCYSS), EC 2.5.1.47
   O-Acetyl-L-serine + Thiosulfate => Acetate + S-Sulfo-L-cysteine  (cytosol)
   Genes: WP_041650195.1

11. S-sulfo-L-cysteine sulfite lyase (SCYSSL)
   2 Reduced glutathione + S-Sulfo-L-cysteine => L-Cysteine + Oxidized glutathione + H+ + Sulfite  (cytosol)